L-leucine biosynthesis in Limosilactobacillus ingluviei

Class: Amino-acid biosynthesis. Proteins placed by automatic annotation (unreviewed entries).

Sub-pathway: L-leucine from 3-methyl-2-oxobutanoate
Step 4 of 4: branched-chain-amino-acid transaminase (EC 2.6.1.42). Genes: IV41_GL001002 (A0A0R2GT55)
  L-leucine + 2-oxoglutarate = 4-methyl-2-oxopentanoate + L-glutamate [RHEA:18321]
  L-valine + 2-oxoglutarate = 3-methyl-2-oxobutanoate + L-glutamate [RHEA:24813]
  L-isoleucine + 2-oxoglutarate = (S)-3-methyl-2-oxopentanoate + L-glutamate [RHEA:24801]
